Organism: Providencia alcalifaciens DSM 30120. Proteins placed by automatic annotation (unreviewed entries).

Member: long-chain-acyl-CoA dehydrogenase (EC 1.3.8.8); medium-chain acyl-CoA dehydrogenase (EC 1.3.8.7). Genes: fadE (PROVALCAL_00403, B6XAQ4)
  a long-chain 2,3-saturated fatty acyl-CoA + oxidized [electron-transfer flavoprotein] + H(+) = a long-chain (2E)-enoyl-CoA + reduced [electron-transfer flavoprotein] [RHEA:17721]
  a medium-chain 2,3-saturated fatty acyl-CoA + oxidized [electron-transfer flavoprotein] + H(+) = a medium-chain (2E)-enoyl-CoA + reduced [electron-transfer flavoprotein] [RHEA:14477]
Member: acetyl-CoA C-acyltransferase (EC 2.3.1.16). Genes: fadI (PROVALCAL_03305, B6XIV6)
  an acyl-CoA + acetyl-CoA = a 3-oxoacyl-CoA + CoA [RHEA:21564]
Member: 3-hydroxyacyl-CoA dehydrogenase (EC 1.1.1.35). Genes: fadB (PROVALCAL_01395, B6XDH3), fadJ (PROVALCAL_03306, B6XIV7)
  a (3S)-3-hydroxyacyl-CoA + NAD(+) = a 3-oxoacyl-CoA + NADH + H(+) [RHEA:22432]

Pathway: fatty acid beta-oxidation (lipid metabolism) in Providencia alcalifaciens DSM 30120.
